A KEGG organism pathway
Organism: Yersinia massiliensis (Prokaryotes > Bacteria > Enterobacteria > Yersinia)
The steps and any description are KEGG's general ones. This genome's genes are matched to them by orthology.

Reaction sequence 1:
(1) Phosphoenolpyruvate + D-Erythrose 4-phosphate => 2-Dehydro-3-deoxy-D-arabino-heptonate 7-phosphate. Phosphoenolpyruvate + D-Erythrose 4-phosphate + H2O <=> 2-Dehydro-3-deoxy-D-arabino-heptonate 7-phosphate + Orthophosphate (R01826, EC 2.5.1.54). Catalysed by 3-deoxy-7-phosphoheptulonate synthase: DA391_11985, DA391_15475, DA391_17500.
(2) 2-Dehydro-3-deoxy-D-arabino-heptonate 7-phosphate => 3-Dehydroquinate. 2-Dehydro-3-deoxy-D-arabino-heptonate 7-phosphate <=> 3-Dehydroquinate + Orthophosphate (R03083, EC 4.2.3.4). Catalysed by 3-dehydroquinate synthase: DA391_00920.
(3) 3-Dehydroquinate <=> 3-Dehydroshikimate. 3-Dehydroquinate <=> 3-Dehydroshikimate + H2O (R03084, EC 4.2.1.10). Catalysed by 3-dehydroquinate dehydratase I: DA391_12675; 3-dehydroquinate dehydratase II: aroQ (DA391_01810).
(4) 3-Dehydroshikimate <=> Shikimate. Shikimate + NADP+ <=> 3-Dehydroshikimate + NADPH + H+ (R02413, EC 1.1.1.25, 1.1.1.282). Catalysed by shikimate dehydrogenase: DA391_01425; quinate/shikimate dehydrogenase: DA391_12680.
(5) Shikimate => Shikimate 3-phosphate. ATP + Shikimate <=> ADP + Shikimate 3-phosphate (R02412, EC 2.7.1.71). Catalysed by shikimate kinase: DA391_00915, DA391_17170.
(6) Shikimate 3-phosphate <=> 5-O-(1-Carboxyvinyl)-3-phosphoshikimate. Phosphoenolpyruvate + Shikimate 3-phosphate <=> Orthophosphate + 5-O-(1-Carboxyvinyl)-3-phosphoshikimate (R03460, EC 2.5.1.19). Catalysed by 3-phosphoshikimate 1-carboxyvinyltransferase: aroA (DA391_14410).
(7) 5-O-(1-Carboxyvinyl)-3-phosphoshikimate => Chorismate. 5-O-(1-Carboxyvinyl)-3-phosphoshikimate <=> Chorismate + Orthophosphate (R01714, EC 4.2.3.5). Catalysed by chorismate synthase: DA391_06990.

Reaction sequence 2:
(1) Chorismate => Anthranilate. Chorismate + Ammonia <=> Anthranilate + Pyruvate + H2O (R00985, EC 4.1.3.27). Catalysed by anthranilate synthase component I: DA391_10875; anthranilate synthase component II: DA391_10870. Alternatively: Chorismate + L-Glutamine <=> Anthranilate + Pyruvate + L-Glutamate (R00986, EC 4.1.3.27). Catalysed by anthranilate synthase component I: DA391_10875; anthranilate synthase component II: DA391_10870.
(2) Anthranilate <=> N-(5-Phospho-D-ribosyl)anthranilate. N-(5-Phospho-D-ribosyl)anthranilate + Diphosphate <=> Anthranilate + 5-Phospho-alpha-D-ribose 1-diphosphate (R01073, EC 2.4.2.18). Catalysed by anthranilate phosphoribosyltransferase: trpD (DA391_10865).
(3) N-(5-Phospho-D-ribosyl)anthranilate <=> 1-(2-Carboxyphenylamino)-1-deoxy-D-ribulose 5-phosphate (R03509, EC 5.3.1.24). Catalysed by indole-3-glycerol phosphate synthase / phosphoribosylanthranilate isomerase: DA391_10860.
(4) 1-(2-Carboxyphenylamino)-1-deoxy-D-ribulose 5-phosphate <=> Indoleglycerol phosphate. 1-(2-Carboxyphenylamino)-1-deoxy-D-ribulose 5-phosphate <=> Indoleglycerol phosphate + CO2 + H2O (R03508, EC 4.1.1.48). Catalysed by indole-3-glycerol phosphate synthase / phosphoribosylanthranilate isomerase: DA391_10860.
(5) Indoleglycerol phosphate <=> L-Tryptophan. L-Serine + Indoleglycerol phosphate <=> L-Tryptophan + D-Glyceraldehyde 3-phosphate + H2O (R02722, EC 4.2.1.20). Catalysed by tryptophan synthase alpha chain: DA391_10850; tryptophan synthase beta chain: trpB (DA391_10855).

Reaction sequence 3:
(1) Chorismate <=> Prephenate (R01715, EC 5.4.99.5). Catalysed by chorismate mutase: DA391_14585; chorismate mutase / prephenate dehydratase: pheA (DA391_17490); chorismate mutase / prephenate dehydrogenase: tyrA (DA391_17495).
(2) Prephenate => Phenylpyruvate. Prephenate <=> Phenylpyruvate + H2O + CO2 (R01373, EC 4.2.1.51, 4.2.1.91). Catalysed by cyclohexadienyl dehydratase: DA391_17960; chorismate mutase / prephenate dehydratase: pheA.
(3) Phenylpyruvate <=> L-Phenylalanine. L-Phenylalanine + 2-Oxoglutarate <=> Phenylpyruvate + L-Glutamate (R00694, EC 2.6.1.1, 2.6.1.57, 2.6.1.9). Catalysed by aspartate aminotransferase: DA391_14300; histidinol-phosphate aminotransferase: DA391_07950, DA391_17955; aromatic-amino-acid transaminase: DA391_01620.

Reaction sequence 4:
(1) Chorismate <=> Prephenate. Reaction R01715 (DA391_14585, pheA, tyrA), as in step 1 of reaction sequence 3.
(2) Prephenate <=> 3-(4-Hydroxyphenyl)pyruvate. Prephenate + NAD+ <=> 3-(4-Hydroxyphenyl)pyruvate + CO2 + NADH + H+ (R01728, EC 1.3.1.12). Catalysed by chorismate mutase / prephenate dehydrogenase: tyrA.
(3) 3-(4-Hydroxyphenyl)pyruvate <=> L-Tyrosine. L-Tyrosine + 2-Oxoglutarate <=> 3-(4-Hydroxyphenyl)pyruvate + L-Glutamate (R00734, EC 2.6.1.1, 2.6.1.57, 2.6.1.9). Catalysed by aspartate aminotransferase: DA391_14300; histidinol-phosphate aminotransferase: DA391_07950, DA391_17955; aromatic-amino-acid transaminase: DA391_01620.

Further reactions:
  Prephenate => L-Arogenate. Oxaloacetate + L-Arogenate <=> L-Aspartate + Prephenate (R01731, EC 2.6.1.57). Catalysed by aromatic-amino-acid transaminase: DA391_01620.
  L-Arogenate => L-Phenylalanine. L-Arogenate <=> L-Phenylalanine + H2O + CO2 (R00691, EC 4.2.1.51, 4.2.1.91). Catalysed by cyclohexadienyl dehydratase: DA391_17960; chorismate mutase / prephenate dehydratase: pheA.
  Shikimate <=> 3-Dehydroshikimate. Shikimate + NAD+ <=> 3-Dehydroshikimate + NADH + H+ (R06847, EC 1.1.1.282). Catalysed by quinate/shikimate dehydrogenase: DA391_12680.
  Indoleglycerol phosphate <=> Indole. Indoleglycerol phosphate <=> Indole + D-Glyceraldehyde 3-phosphate (R02340, EC 4.2.1.20). Catalysed by tryptophan synthase alpha chain: DA391_10850; tryptophan synthase beta chain: trpB.
  Indole => L-Tryptophan. L-Serine + Indole <=> L-Tryptophan + H2O (R00674, EC 4.2.1.20). Catalysed by tryptophan synthase alpha chain: DA391_10850; tryptophan synthase beta chain: trpB.
  Quinate <=> 3-Dehydroquinate. Quinate + NAD+ <=> 3-Dehydroquinate + NADH + H+ (R01872, EC 1.1.1.282). Catalysed by quinate/shikimate dehydrogenase: DA391_12680.
  Quinate <=> 3-Dehydroquinate. Quinate + NADP+ <=> 3-Dehydroquinate + NADPH + H+ (R06846, EC 1.1.1.282). Catalysed by quinate/shikimate dehydrogenase: DA391_12680.

The pathway described above: Phenylalanine, tyrosine and tryptophan biosynthesis - Yersinia massiliensis
KEGG pathway yma00400
Class: Metabolism > Amino acid metabolism

Modules complete in this genome:
  Shikimate pathway, phosphoenolpyruvate + erythrose-4P => chorismate (M00022)
  Tryptophan biosynthesis, chorismate => tryptophan (M00023)
  Phenylalanine biosynthesis, chorismate => phenylpyruvate => phenylalanine (M00024)
  Tyrosine biosynthesis, chorismate => HPP => tyrosine (M00025)
